C5-Branched dibasic acid metabolism - Tarenaya hassleriana (spider flower)
KEGG pathway thj00660
Organism: Tarenaya hassleriana (spider flower) (Eukaryotes > Plants > Eudicots > Caper family)
Derived from the reference map by orthology, which does not show that the pathway is active here.
Class: Metabolism > Carbohydrate metabolism

## Isoleucine biosynthesis, pyruvate => 2-oxobutanoate (module M00535, partly present)
(1) Pyruvate => (R)-2-Methylmalate. Reaction R07399. No gene is listed for this step.
(2) (R)-2-Methylmalate <=> 2-Methylmaleate. (R)-2-Methylmalate <=> 2-Methylmaleate + H2O (R03896, EC 4.2.1.35). Catalysed by 3-isopropylmalate/(R)-2-methylmalate dehydratase large subunit: 104808742, 104821631; 3-isopropylmalate/(R)-2-methylmalate dehydratase small subunit: 104803472, 104824129.
(3) 2-Methylmaleate <=> D-erythro-3-Methylmalate. 2-Methylmaleate + H2O <=> D-erythro-3-Methylmalate (R03898, EC 4.2.1.35). Catalysed by 3-isopropylmalate/(R)-2-methylmalate dehydratase large subunit: 104808742, 104821631; 3-isopropylmalate/(R)-2-methylmalate dehydratase small subunit: 104803472, 104824129.
(4) D-erythro-3-Methylmalate <=> 2-Oxobutanoate. 2-Oxobutanoate + CO2 + NADH + H+ <=> D-erythro-3-Methylmalate + NAD+ (R00994, EC 1.1.1.85). Catalysed by 3-isopropylmalate dehydrogenase: 104808191, 104812454.

## Further reactions
Pyruvate => (S)-2-Acetolactate. (S)-2-Acetolactate + CO2 <=> 2 Pyruvate (R00226, EC 2.2.1.6). Catalysed by acetolactate synthase I/II/III large subunit: 104818184, 104821520; acetolactate synthase I/III small subunit: 104802427, 104826181, 104827170.
